L-isoleucine biosynthesis in Motilibacter rhizosphaerae

Class: Amino-acid biosynthesis. Proteins placed by automatic annotation (unreviewed entries).

Sub-pathway: 2-oxobutanoate from pyruvate
Step 1 of 3: (R)-citramalate synthase (EC 2.3.3.21). Genes: EV189_2450 (A0A4Q7NPQ3)
  pyruvate + acetyl-CoA + H2O = (3R)-citramalate + CoA + H(+) [RHEA:19045]

Sub-pathway: L-isoleucine from 2-oxobutanoate
Step 1 of 4: acetolactate synthase (EC 2.2.1.6). Genes: EV189_2466 (A0A4Q7NP46), EV189_2467 (A0A4Q7NP56)
  2 pyruvate + H(+) = (2S)-2-acetolactate + CO2 [RHEA:25249]
Step 2 of 4: ketol-acid reductoisomerase (NADP(+)) (EC 1.1.1.86); ketol-acid reductoisomerase [NAD(P)(+)] (EC 1.1.1.383). Genes: ilvC (EV189_2465, A0A4Q7NPD7)
  (2R)-2,3-dihydroxy-3-methylbutanoate + NADP(+) = (2S)-2-acetolactate + NADPH + H(+) [RHEA:22068]
  (2R,3R)-2,3-dihydroxy-3-methylpentanoate + NADP(+) = (S)-2-ethyl-2-hydroxy-3-oxobutanoate + NADPH + H(+) [RHEA:13493]
Step 3 of 4: dihydroxy-acid dehydratase (EC 4.2.1.9). Genes: ilvD (EV189_2468, A0A4Q7NPY6)
  (2R)-2,3-dihydroxy-3-methylbutanoate = 3-methyl-2-oxobutanoate + H2O [RHEA:24809]
  (2R,3R)-2,3-dihydroxy-3-methylpentanoate = (S)-3-methyl-2-oxopentanoate + H2O [RHEA:27694]
Step 4 of 4: branched-chain-amino-acid transaminase (EC 2.6.1.42). Genes: EV189_2453 (A0A4Q7NP45)
  L-valine + 2-oxoglutarate = 3-methyl-2-oxobutanoate + L-glutamate [RHEA:24813]
  L-isoleucine + 2-oxoglutarate = (S)-3-methyl-2-oxopentanoate + L-glutamate [RHEA:24801]
  L-leucine + 2-oxoglutarate = 4-methyl-2-oxopentanoate + L-glutamate [RHEA:18321]
